A KEGG organism pathway
Organism: Oryza glaberrima (African rice) (Eukaryotes > Plants > Monocots > Grass family)
Derived from the reference map by orthology, which does not show that the pathway is active here.

Reaction sequence 1 (genes listed for only part of it)
Step 1: L-Methionine => S-Adenosyl-L-methionine. Orthophosphate + Diphosphate + S-Adenosyl-L-methionine <=> ATP + L-Methionine + H2O (R00177, EC 2.5.1.6). Catalysed by S-adenosylmethionine synthetase: 127769534, 127773302, 127776269.
Step 2: S-Adenosyl-L-methionine => S-Adenosylmethioninamine. S-Adenosyl-L-methionine + H+ <=> S-Adenosylmethioninamine + CO2 (R00178, EC 4.1.1.50). Catalysed by S-adenosylmethionine decarboxylase: 127764814, 127770340, 127773362, 127784691.
Step 3: S-Adenosylmethioninamine => 5'-Methylthioadenosine. S-Adenosylmethioninamine + Putrescine <=> 5'-Methylthioadenosine + Spermidine (R01920, EC 2.5.1.16). Catalysed by spermidine synthase: 127763977, 127777119, 127779902.
Step 4: 5'-Methylthioadenosine => 5-Methylthio-D-ribose. 5'-Methylthioadenosine + H2O <=> Adenine + 5-Methylthio-D-ribose (R01401, EC 3.2.2.16). Catalysed by 5'-methylthioadenosine nucleosidase: 127776663.
Step 5: 5-Methylthio-D-ribose => S-Methyl-5-thio-D-ribose 1-phosphate. ATP + 5-Methylthio-D-ribose <=> ADP + S-Methyl-5-thio-D-ribose 1-phosphate (R04143, EC 2.7.1.100). Catalysed by 5-methylthioribose kinase: 127772046, 127772047.
Step 6: S-Methyl-5-thio-D-ribose 1-phosphate <=> S-Methyl-5-thio-D-ribulose 1-phosphate (R04420, EC 5.3.1.23). Catalysed by methylthioribose-1-phosphate isomerase: 127754924.
Step 7: S-Methyl-5-thio-D-ribulose 1-phosphate => 2,3-Diketo-5-methylthiopentyl-1-phosphate. S-Methyl-5-thio-D-ribulose 1-phosphate <=> 2,3-Diketo-5-methylthiopentyl-1-phosphate + H2O (R07392, EC 4.2.1.109). Catalysed by methylthioribulose 1-phosphate dehydratase / enolase-phosphatase E1: 127754987.
Step 8: 2,3-Diketo-5-methylthiopentyl-1-phosphate => 2-Hydroxy-3-keto-5-methylthiopentenyl-1-phosphate. Reaction R07393. No gene is listed for this step.
Step 9: 2-Hydroxy-3-keto-5-methylthiopentenyl-1-phosphate => 1,2-Dihydroxy-5-(methylthio)pent-1-en-3-one. Reaction R07394. No gene is listed for this step.
  Alternative to steps 8-9: 2,3-Diketo-5-methylthiopentyl-1-phosphate => 1,2-Dihydroxy-5-(methylthio)pent-1-en-3-one. 2,3-Diketo-5-methylthiopentyl-1-phosphate + H2O <=> 1,2-Dihydroxy-5-(methylthio)pent-1-en-3-one + Orthophosphate (R07395, EC 3.1.3.77). Catalysed by enolase-phosphatase E1: 127785658; methylthioribulose 1-phosphate dehydratase / enolase-phosphatase E1: 127754987.
Step 10: 1,2-Dihydroxy-5-(methylthio)pent-1-en-3-one => 4-Methylthio-2-oxobutanoic acid. 1,2-Dihydroxy-5-(methylthio)pent-1-en-3-one + Oxygen <=> 4-Methylthio-2-oxobutanoic acid + Formate (R07364, EC 1.13.11.54). Catalysed by 1,2-dihydroxy-3-keto-5-methylthiopentene dioxygenase: 127766640, 127766641, 127770454, 127785625, 127785863.
Step 11: 4-Methylthio-2-oxobutanoic acid => L-Methionine. 4-Methylthio-2-oxobutanoic acid + L-Glutamate <=> L-Methionine + 2-Oxoglutarate (R07396, EC 2.6.1.5). Catalysed by tyrosine aminotransferase: 127753960, 127754893, 127761245, 127761539, 127777133. Alternatively: L-Glutamine + 4-Methylthio-2-oxobutanoic acid <=> 2-Oxoglutaramate + L-Methionine (R12507, EC 2.6.1.117). Catalysed by L-glutamine---4-(methylsulfanyl)-2-oxobutanoate aminotransferase: 127784180.

Reaction sequence 2 (genes listed for only part of it)
Step 1: L-Aspartate => 4-Phospho-L-aspartate. ATP + L-Aspartate <=> ADP + 4-Phospho-L-aspartate (R00480, EC 2.7.2.4). Catalysed by aspartate kinase: 127753132, 127767834, 127779650; bifunctional aspartokinase / homoserine dehydrogenase 1: 127782053, 127783943.
Step 2: 4-Phospho-L-aspartate => L-Aspartate 4-semialdehyde. L-Aspartate 4-semialdehyde + Orthophosphate + NADP+ <=> 4-Phospho-L-aspartate + NADPH + H+ (R02291, EC 1.2.1.11). Catalysed by aspartate-semialdehyde dehydrogenase: 127765287.
Step 3: L-Aspartate 4-semialdehyde <=> L-Homoserine. L-Homoserine + NAD+ <=> L-Aspartate 4-semialdehyde + NADH + H+ (R01773, EC 1.1.1.3). Catalysed by bifunctional aspartokinase / homoserine dehydrogenase 1: 127782053, 127783943. Alternatively: L-Homoserine + NADP+ <=> L-Aspartate 4-semialdehyde + NADPH + H+ (R01775, EC 1.1.1.3). Catalysed by bifunctional aspartokinase / homoserine dehydrogenase 1: 127782053, 127783943.
Step 4: L-Homoserine <=> O-Succinyl-L-homoserine. Reaction R01777. No gene is listed for this step.
Step 5: O-Succinyl-L-homoserine => L-Cystathionine. Reaction R03260. No gene is listed for this step.
Step 6: From the product of step 3: L-Homoserine => O-Phospho-L-homoserine. ATP + L-Homoserine <=> ADP + O-Phospho-L-homoserine (R01771, EC 2.7.1.39). Catalysed by homoserine kinase: 127763150.
Step 7: O-Phospho-L-homoserine => L-Cystathionine. O-Phospho-L-homoserine + L-Cysteine <=> L-Cystathionine + Orthophosphate (R13363, EC 2.5.1.160). Catalysed by plant cystathionine gamma-synthase: 127753299, 127753301, 127753340, 127767510, 127776357.
Step 8: L-Cystathionine => L-Homocysteine. L-Cystathionine + H2O <=> L-Homocysteine + Ammonia + Pyruvate (R01286, EC 4.4.1.13). Catalysed by cysteine-S-conjugate beta-lyase: 127775634.
Step 9: L-Homocysteine => L-Methionine. 5-Methyltetrahydropteroyltri-L-glutamate + L-Homocysteine <=> Tetrahydropteroyltri-L-glutamate + L-Methionine (R04405, EC 2.1.1.14). Catalysed by 5-methyltetrahydropteroyltriglutamate--homocysteine methyltransferase: 127757099.

Reaction sequence 3
Step 1: L-Methionine => S-Adenosyl-L-methionine. Reaction R00177 (127769534, 127773302, 127776269), as in step 1 of reaction sequence 1.
Step 2: S-Adenosyl-L-methionine => 1-Aminocyclopropane-1-carboxylate. S-Adenosyl-L-methionine <=> 1-Aminocyclopropane-1-carboxylate + 5'-Methylthioadenosine (R00179, EC 4.4.1.14). Catalysed by 1-aminocyclopropane-1-carboxylate synthase: 127759895, 127765955, 127773115, 127774176; 1-aminocyclopropane-1-carboxylate synthase 1/2/6: 127771288.
Step 3: 1-Aminocyclopropane-1-carboxylate => Ethylene. 1-Aminocyclopropane-1-carboxylate + Ascorbate + Oxygen <=> Ethylene + Cyanide ion + Dehydroascorbate + CO2 + 2 H2O (R07214, EC 1.14.17.4). Catalysed by aminocyclopropanecarboxylate oxidase: 127755424, 127761746, 127765043, 127772978, 127772979, 127776586, 127783569, 127785489.

Reaction sequence 4
Step 1: L-Serine <=> O-Acetyl-L-serine. L-Serine + Acetyl-CoA <=> O-Acetyl-L-serine + CoA (R00586, EC 2.3.1.30). Catalysed by serine O-acetyltransferase: 127764208, 127764247, 127766622, 127767712, 127768145, 127773301.
Step 2: O-Acetyl-L-serine + Hydrogen sulfide => L-Cysteine. O-Acetyl-L-serine + Hydrogen sulfide <=> L-Cysteine + Acetate (R00897, EC 2.5.1.47). Catalysed by cysteine synthase: 127757559, 127764347, 127766427, 127767609, 127775072, 127775689, 127775849, 127777412, 127777413, 127777987; L-3-cyanoalanine synthase/ cysteine synthase: 127770310.

Reaction sequence 5 (genes listed for only part of it)
Step 1: L-Methionine => S-Adenosyl-L-methionine. Reaction R00177 (127769534, 127773302, 127776269), as in step 1 of reaction sequence 1.
Step 2: S-Adenosyl-L-methionine => S-Adenosyl-L-homocysteine. S-Adenosyl-L-methionine + DNA cytosine <=> S-Adenosyl-L-homocysteine + 5-Methylcytosine in DNA (R04858, EC 2.1.1.37). Catalysed by DNA (cytosine-5)-methyltransferase 1: 127752743, 127767204, 127768838, 127772620, 127779144; DNA (cytosine-5)-methyltransferase 3: 127773476.
Step 3: S-Adenosyl-L-homocysteine => L-Homocysteine. S-Adenosyl-L-homocysteine + H2O <=> Adenosine + L-Homocysteine (R00192, EC 3.13.2.1). Catalysed by adenosylhomocysteinase: 127754336.
Step 4: L-Serine + L-Homocysteine => L-Cystathionine. Reaction R01290. No gene is listed for this step.

Further reactions
  L-Methionine => Methanethiol. L-Methionine + H2O <=> Methanethiol + Ammonia + 2-Oxobutanoate (R00654, EC 4.4.1.11). Catalysed by methionine-gamma-lyase: 127752436.
  L-Methionine => 4-Methylthio-2-oxobutanoic acid. L-Methionine + Indolepyruvate <=> 4-Methylthio-2-oxobutanoic acid + L-Tryptophan (R12055, EC 2.6.1.-). Catalysed by aromatic aminotransferase: 127774950.
  S-Adenosyl-L-methionine => Nicotianamine + 5'-Methylthioadenosine. 3 S-Adenosyl-L-methionine <=> 3 5'-Methylthioadenosine + Nicotianamine (R00075, EC 2.5.1.43). Catalysed by nicotianamine synthase: 127767494, 127767495, 127778641.
  1,2-Dihydroxy-5-(methylthio)pent-1-en-3-one => 3-(Methylthio)propanoate. 1,2-Dihydroxy-5-(methylthio)pent-1-en-3-one + Oxygen <=> 3-(Methylthio)propanoate + Formate + CO (R07363, EC 1.13.11.53). Catalysed by 1,2-dihydroxy-3-keto-5-methylthiopentene dioxygenase: 127766640, 127766641, 127770454, 127785625, 127785863.
  L-Homocysteine => L-Methionine. S-Methyl-L-methionine + L-Homocysteine <=> 2 L-Methionine (R11063, EC 2.1.1.10). Catalysed by homocysteine S-methyltransferase: 127752787, 127753348, 127757685, 127767202.
  2-Oxobutanoate <=> (S)-2-Aminobutanoate. (S)-2-Aminobutanoate + 2-Oxoglutarate <=> 2-Oxobutanoate + L-Glutamate (R10991, EC 2.6.1.42). Catalysed by branched-chain amino acid aminotransferase: 127753085, 127765489, 127768085, 127770395.
  (S)-2-Aminobutanoate => gamma-L-Glutamyl-L-2-aminobutyrate. ATP + L-Glutamate + (S)-2-Aminobutanoate <=> ADP + Orthophosphate + gamma-L-Glutamyl-L-2-aminobutyrate (R10993, EC 6.3.2.2). Catalysed by glutamate---cysteine ligase: 127773777, 127780619.
  gamma-L-Glutamyl-L-2-aminobutyrate => Ophthalmate. ATP + gamma-L-Glutamyl-L-2-aminobutyrate + Glycine <=> ADP + Orthophosphate + Ophthalmate (R10994, EC 6.3.2.3). Catalysed by glutathione synthase: 127755570, 127757118.
  2-Oxobutanoate <=> (S)-2-Aminobutanoate. L-Alanine + 2-Oxobutanoate <=> Pyruvate + (S)-2-Aminobutanoate (R10992, EC 2.6.1.44). Catalysed by alanine-glyoxylate transaminase / (R)-3-amino-2-methylpropionate-pyruvate transaminase: 127765532, 127768525, 127773271.
  L-Cysteine <=> Pyruvate. L-Cysteine + H2O <=> Hydrogen sulfide + Pyruvate + Ammonia (R00782, EC 4.4.1.13, 4.4.1.28). Catalysed by cysteine-S-conjugate beta-lyase: 127775634; L-cysteine desulfhydrase: 127762923, 127769004.
  3-Sulfino-L-alanine => 3-Sulfinylpyruvate. 3-Sulfino-L-alanine + 2-Oxoglutarate <=> 3-Sulfinylpyruvate + L-Glutamate (R02619, EC 2.6.1.1). Catalysed by aspartate aminotransferase, chloroplastic: 127763884; aspartate aminotransferase, cytoplasmic: 127772140; aspartate aminotransferase, mitochondrial: 127762344, 127775557.
  Mercaptopyruvate => 3-Mercaptolactate. 3-Mercaptolactate + NAD+ <=> Mercaptopyruvate + NADH + H+ (R03104, EC 1.1.1.27). Catalysed by L-lactate dehydrogenase: 127764527, 127776555.
  Mercaptopyruvate => Pyruvate. Mercaptopyruvate + Thioredoxin <=> Hydrogen sulfide + Pyruvate + Thioredoxin disulfide (R03105, EC 2.8.1.2). Catalysed by thiosulfate/3-mercaptopyruvate sulfurtransferase: 127757348, 127764057.
  L-Cysteine <=> Mercaptopyruvate. L-Cysteine + 2-Oxoglutarate <=> Mercaptopyruvate + Glutamate (R00896, EC 2.6.1.1). Catalysed by aspartate aminotransferase, chloroplastic: 127763884; aspartate aminotransferase, cytoplasmic: 127772140; aspartate aminotransferase, mitochondrial: 127762344, 127775557.
  L-Cysteate <=> 3-Sulfopyruvate. L-Cysteate + 2-Oxoglutarate <=> 3-Sulfopyruvate + L-Glutamate (R02433, EC 2.6.1.1). Catalysed by aspartate aminotransferase, chloroplastic: 127763884; aspartate aminotransferase, cytoplasmic: 127772140; aspartate aminotransferase, mitochondrial: 127762344, 127775557.
  D-Cysteine => Pyruvate. D-Cysteine + H2O <=> Hydrogen sulfide + Ammonia + Pyruvate (R01874, EC 4.4.1.15). Catalysed by D-cysteine desulfhydrase: 127761152.
  L-Cystine => Thiocysteine. L-Cystine + H2O <=> Pyruvate + Ammonia + Thiocysteine (R02408, EC 4.4.1.13). Catalysed by cysteine-S-conjugate beta-lyase: 127775634.
  O-Phospho-L-serine <=> 3-Phosphonooxypyruvate. O-Phospho-L-serine + 2-Oxoglutarate <=> 3-Phosphonooxypyruvate + L-Glutamate (R04173, EC 2.6.1.52). Catalysed by phosphoserine aminotransferase: 127766209.
  3-Phosphonooxypyruvate <=> 3-Phospho-D-glycerate. 3-Phospho-D-glycerate + NAD+ <=> 3-Phosphonooxypyruvate + NADH + H+ (R01513, EC 1.1.1.95). Catalysed by D-3-phosphoglycerate dehydrogenase / 2-oxoglutarate reductase: 127770055, 127777578, 127782232.
  O-Phospho-L-serine => L-Cysteine. O-Phospho-L-serine + Hydrogen sulfide <=> L-Cysteine + Orthophosphate (R07274, EC 2.5.1.47). Catalysed by cysteine synthase: 127757559, 127764347, 127766427, 127767609, 127775072, 127775689, 127775849, 127777412, 127777413, 127777987.
  O-Acetyl-L-serine => S-Sulfo-L-cysteine. O-Acetyl-L-serine + Thiosulfate <=> S-Sulfo-L-cysteine + Acetate (R03132, EC 2.5.1.144). Catalysed by S-sulfo-L-cysteine synthase (O-acetyl-L-serine-dependent): 127777451.
  (2R)-3-Sulfolactate <=> 3-Sulfopyruvate. (2R)-3-Sulfolactate + NAD+ <=> 3-Sulfopyruvate + NADH + H+ (R07136, EC 1.1.1.37). Catalysed by malate dehydrogenase: 127752469, 127771081; malate dehydrogenase: 127752694, 127757775, 127767248, 127775022, 127777499, 127780936, 127782772.

Name of this pathway: Cysteine and methionine metabolism - Oryza glaberrima (African rice)
KEGG pathway ogl00270
Class: Metabolism > Amino acid metabolism

Cysteine and methionine are sulfur-containing amino acids. Cysteine is synthesized from serine through different pathways in different organism groups. In bacteria and plants, cysteine is converted from serine (via acetylserine) by transfer of hydrogen sulfide. In animals, methionine-derived homocysteine is used as sulfur source and its condensation product with serine (cystathionine) is converted to cysteine. Cysteine is metabolized to pyruvate in multiple routes. Methionine is an essential amino acid, which animals cannot synthesize. In bacteria and plants, methionine is synthesized from aspartate. S-Adenosylmethionine (SAM), synthesized from methionine and ATP, is a methyl group donor in many important transfer reactions including DNA methylation for regulation of gene expression. SAM may also be used to regenerate methionine in the methionine salvage pathway.

Modules complete in this genome
  Cysteine biosynthesis, serine => cysteine (M00021)
  Ethylene biosynthesis, methionine => ethylene (M00368)
  Methionine salvage pathway (M00034)
  Methionine biosynthesis, aspartate => homoserine => methionine (M00017)
